Organism: Paraurantiacibacter namhicola JCM 16345, genome GCF_001687545.1 (Alphaproteobacteria); 7 of 16 orthologous groups of one pathway present.

- RpoA, DNA-directed RNA polymerase, alpha subunit/40 kD subunit (COG0202): A6F65_RS06545 (WP_067787015.1, 351 aa)
- RpoB, DNA-directed RNA polymerase, beta subunit/140 kD subunit (COG0085): A6F65_RS00915 (WP_067784785.1, 1393 aa)
- RpoC, DNA-directed RNA polymerase, beta' subunit/160 kD subunit (COG0086): A6F65_RS00910 (WP_083989131.1, 1472 aa)
- RpoD, DNA-directed RNA polymerase, sigma subunit (sigma70/sigma32) (COG0568): A6F65_RS07985 (WP_067787565.1, 673 aa), A6F65_RS11645 (WP_067789042.1, 306 aa)
- RpoE, DNA-directed RNA polymerase specialized sigma subunit, sigma24 family (COG1595): A6F65_RS05315 (WP_067786594.1, 194 aa), A6F65_RS07440 (WP_067787355.1, 174 aa), A6F65_RS11660 (WP_067789050.1, 190 aa), A6F65_RS12305 (WP_067789394.1, 265 aa), A6F65_RS12315 (WP_067789401.1, 210 aa)
- RpoN, DNA-directed RNA polymerase specialized sigma subunit, sigma54 homolog (COG1508): A6F65_RS01125 (WP_067784885.1, 482 aa)
- RpoZ, DNA-directed RNA polymerase, subunit K/omega (COG1758): A6F65_RS00450 (WP_067784535.1, 114 aa)
Not found in this genome: RpoE (COG3343), RpoEps (COG5503), RpoF (COG1460), FliA (COG1191), RPB5 (COG2012), RPB7 (COG1095), RPB9 (COG1594), RPB11 (COG1761), RPC10 (COG1996)

Pathway or system: RNA polymerase.
